A KEGG organism pathway
Organism: Streptomyces flavusporus (Prokaryotes > Bacteria > Actinomycetota > Streptomyces)
Derived from the reference map by orthology, which does not show that the pathway is active here.
Only part of this genome's gene assignments is listed here.

## Reaction sequence 1 (genes listed for only part of it)
Step 1: D-Fructose 6-phosphate <=> D-Mannose 6-phosphate. Reaction R00772.
Step 2: D-Mannose 6-phosphate <=> D-Mannose 1-phosphate (R01818, EC 5.4.2.8). Catalysed by phosphomannomutase: ACKTSN_17815; mannose-1-phosphate guanylyltransferase / phosphomannomutase: ACKTSN_38605.
Step 3: D-Mannose 1-phosphate => GDP-mannose. GTP + D-Mannose 1-phosphate <=> Diphosphate + GDP-mannose (R00885, EC 2.7.7.13). Catalysed by mannose-1-phosphate guanylyltransferase / phosphomannomutase: ACKTSN_38605.

## Further reactions
* D-Fructose 6-phosphate => D-Fructose 1,6-bisphosphate. ATP + D-Fructose 6-phosphate <=> ADP + D-Fructose 1,6-bisphosphate (R00756, EC 2.7.1.11). Catalysed by ATP-dependent phosphofructokinase / diphosphate-dependent phosphofructokinase: ACKTSN_14980, ACKTSN_33875.
* D-Fructose 1,6-bisphosphate => D-Fructose 6-phosphate. D-Fructose 1,6-bisphosphate + H2O <=> D-Fructose 6-phosphate + Orthophosphate (R00762, EC 3.1.3.11). Catalysed by fructose-1,6-bisphosphatase II: glpX (ACKTSN_17140).
* D-Fructose 6-phosphate <=> D-Fructose 1,6-bisphosphate. Diphosphate + D-Fructose 6-phosphate <=> Orthophosphate + D-Fructose 1,6-bisphosphate (R00764, EC 2.7.1.90). Catalysed by ATP-dependent phosphofructokinase / diphosphate-dependent phosphofructokinase: ACKTSN_14980, ACKTSN_33875.
* D-Glyceraldehyde 3-phosphate <=> Glycerone phosphate (R01015, EC 5.3.1.1). Catalysed by triosephosphate isomerase (TIM): tpiA (ACKTSN_34970).
* D-Fructose 1-phosphate => D-Fructose 1,6-bisphosphate. ATP + D-Fructose 1-phosphate <=> ADP + D-Fructose 1,6-bisphosphate (R13203, EC 2.7.1.56). Catalysed by 1-phosphofructokinase: pfkB (ACKTSN_27240).
* L-Rhamnose <=> L-Rhamnulose (R02437, EC 5.3.1.14). Catalysed by L-rhamnose isomerase / sugar isomerase: rhaI (ACKTSN_03445).
* L-Rhamnulose => L-Rhamnulose 1-phosphate. ATP + L-Rhamnulose <=> ADP + L-Rhamnulose 1-phosphate (R03014, EC 2.7.1.5). Catalysed by rhamnulokinase: ACKTSN_03455.
* alpha-D-Glucose <=> D-Fructose (R00878, EC 5.3.1.5). Catalysed by xylose isomerase: xylA (ACKTSN_41175).
* L-Fucono-1,5-lactone => L-Fuconate. L-Fucono-1,5-lactone + H2O <=> L-Fuconate (R10689, EC 3.1.1.120). Catalysed by L-fucono-1,5-lactonase: ACKTSN_05095.

This pathway is Fructose and mannose metabolism - Streptomyces flavusporus.
KEGG pathway sflu00051
Class: Metabolism > Carbohydrate metabolism

## Modules complete in this genome
* GDP-Man biosynthesis, Fru-6P => GDP-Man (M01000)
